Pentose phosphate pathway in Photobacterium proteolyticum 13 12
Subsystem of EMBL GEMs Photobacterium proteolyticum 13 12, a genome-scale metabolic model of Photobacterium proteolyticum 13 12. It holds 13 reactions and 12 genes.
The model file names no subsystems; reactions are grouped by the subsystem or pathway that their identifiers have in BiGG, VMH, KEGG or MetaCyc, so a group may be only a fragment of its pathway.

- 2-Dehydro-3-deoxy-D-gluconate 6-phosphate → Glyceraldehyde 3-phosphate + Pyruvate in the cytosol. 2-dehydro-3-deoxy-phosphogluconate aldolase (EC 4.1.2.55), encoded by WP_075763311.1.
- Glyceraldehyde 3-phosphate + Sedoheptulose 7-phosphate ⇌ D-Erythrose 4-phosphate + D-Fructose 6-phosphate in the cytosol. Transaldolase (EC 2.2.1.2), encoded by WP_075762656.1.
- Sedoheptulose 1,7-bisphosphate ⇌ Dihydroxyacetone phosphate + D-Erythrose 4-phosphate in the cytosol. Sedoheptulose 1,7-bisphosphate D-glyceraldehyde-3-phosphate-lyase (EC 4.1.2.13), encoded by WP_075763134.1 or WP_075767121.1.
- D-Erythrose 4-phosphate + D-Xylulose 5-phosphate ⇌ D-Fructose 6-phosphate + Glyceraldehyde 3-phosphate in the cytosol. Transketolase (EC 2.2.1.1), encoded by WP_075762655.1 or WP_075763137.1.
- Alpha-D-Ribose 5-phosphate + D-Xylulose 5-phosphate ⇌ Glyceraldehyde 3-phosphate + Sedoheptulose 7-phosphate in the cytosol. Transketolase (EC 2.2.1.1), encoded by WP_075762655.1 or WP_075763137.1.
- ATP + Sedoheptulose 7-phosphate → ADP + H+ + Sedoheptulose 1,7-bisphosphate in the cytosol. Phosphofructokinase (s7p) (EC 2.7.1.11), encoded by WP_075762991.1.
- D-Glucose 6-phosphate + NADP+ ⇌ 6-phospho-D-glucono-1,5-lactone + H+ + NADPH in the cytosol. Glucose 6-phosphate dehydrogenase (EC 1.1.1.49), encoded by WP_075763391.1.
- 6-phospho-D-glucono-1,5-lactone + H2O → 6-Phospho-D-gluconate + H+ in the cytosol. 6-phosphogluconolactonase (EC 3.1.1.31), encoded by WP_075763392.1.
- 6-Phospho-D-gluconate + NADP+ → CO2 + NADPH + D-Ribulose 5-phosphate in the cytosol. Phosphogluconate dehydrogenase (EC 1.1.1.44), encoded by WP_075763393.1.
- D-Ribulose 5-phosphate ⇌ D-Xylulose 5-phosphate in the cytosol. Ribulose 5-phosphate 3-epimerase (EC 5.1.3.1), encoded by WP_075762953.1.
- Alpha-D-Ribose 5-phosphate ⇌ D-Ribulose 5-phosphate in the cytosol. Ribose-5-phosphate isomerase (EC 5.3.1.6), encoded by WP_075763128.1.
- D-Glucose 6-phosphate ⇌ Beta D glucose 6 phosphate in the cytosol. Glucose 6 phosphate isomerase (EC 5.3.1.9), no gene assigned.
- NADP+ + Beta D glucose 6 phosphate → 6-phospho-D-glucono-1,5-lactone + H+ + NADPH in the cytosol. Beta-D-Glucose-6-phosphate NADP+ 1-oxoreductase (EC 1.1.1.49), encoded by WP_075763391.1.